L-aspartate degradation II

Organism: Arabidopsis thaliana Ler
Source: LerCyc enzyme list, placed on PMN pathways by enzyme name (computationally predicted pathway/genome database)

Identifier: MALATE-ASPARTATE-SHUTTLE-PWY
Pathway class: Generation of Precursor Metabolites and Energy
Evidence in the reference record: computational

Summary (from the reference record of this pathway):
In this eukaryotic route of aspartate degradation, aspartate is converted to malate as part of the reversible malate-aspartate shuttle. This pathway spans the mitochondrial and cytoplasmic spaces, transferring reducing equivalents across the mitochondrial membrane. It is one of several shuttle mechanisms used to transfer electrons from cytosolic NADH produced by glycolysis into the mitochondrion, because NADH itself cannot cross the inner mitochondrial membrane. Inside the mitochondrion, NADH can be oxidized by the electron transport chain to produce ATP.

In the cytosolic reactions of this shuttle shown here, oxaloacetate produced by transamination of aspartate is reduced to malate by electrons from NADH. Malate is transported into the mitochondrial matrix via the malate-α-ketoglutarate carrier. There, malate is oxidized by NAD+ back to oxaloacetate, forming NADH. Mitochondrial oxaloacetate (which also does not readily cross the inner mitochondrial membrane) is transaminated to aspartate, which can be transported back to the cytosol via the glutamate-aspartate carrier. In the cytosol, oxaloacetate is regenerated by transamination of aspartate. Because this shuttle is reversible, electrons from NADH are brought into the mitochondrion when the NADH/NAD+ ratio is higher in the cytosol than in the mitochondrial matrix. The malate-aspartate shuttle yields approximately 3 molecules of ATP per molecule of cytosolic NADH [Voet04].

In mammals, this shuttle is found in liver, heart and kidney. The malate-aspartate shuttle may be present in fungi [PMID 14622413]. In plants, however, a malate/oxaloacetate shuttle has been described [PMID 14671011].

In another route of aspartate degradation in eukaryotes and prokaryotes, aspartate is converted to the corresponding keto acid, oxaloacetate (a TCA cycle I (prokaryotic) intermediate), by the transamination reaction shown here (see pathway L-aspartate degradation I). This reversible reaction also biosynthesizes aspartate (see pathway L-aspartate biosynthesis). In addition, aspartate is a precursor for many other compounds including lysine, threonine, methionine and NAD+ (see aspartate superpathway and pathway L-aspartate biosynthesis). In mammals and most land vertebrates, aspartate can also be degraded by entering the urea cycle at the point of citrulline, and is ultimately converted to fumarate (see pathway urea cycle). In prokaryotes, aspartate can be degraded to fumarate by aspartate ammonia-lyase (see pathway L-glutamate degradation II).

Reactions in order:
1. L-aspartate + 2-oxoglutarate <=> oxaloacetate + L-glutamate (EC 2.6.1.1; ASPAMINOTRANS-RXN)
   enzyme: aspartate transaminase, encoded by GENE-AXX17_AT1G56280, GENE-AXX17_AT5G11250, GENE-AXX17_AT5G50520, GENE-AXX17_AT4G36660, GENE-AXX17_AT1G56090, GENE-AXX17_AT2G17810, GENE-AXX17_AT2G27120, GENE-AXX17_AT5G19470
2. oxaloacetate + NADH + H+ <=> (S)-malate + NAD+ (EC 1.1.1.37; MALATE-DEH-RXN)
   enzyme: malate dehydrogenase, encoded by GENE-AXX17_AT3G41510, GENE-AXX17_AT1G47550, GENE-AXX17_AT5G55920, GENE-AXX17_AT2G18360, GENE-AXX17_AT3G48280, GENE-AXX17_AT3G15670, GENE-AXX17_AT1G03690, GENE-AXX17_AT2G15240, GENE-AXX17_AT5G25840, GENE-AXX17_AT5G09190, GENE-AXX17_AT1G74580, GENE-AXX17_AT5G11400, GENE-AXX17_AT4G00720, GENE-AXX17_AT5G41330, GENE-AXX17_AT5G57670, GENE-AXX17_AT2G08690

Genes (24): GENE-AXX17_AT1G56280, GENE-AXX17_AT5G11250, GENE-AXX17_AT5G50520, GENE-AXX17_AT4G36660, GENE-AXX17_AT1G56090, GENE-AXX17_AT2G17810, GENE-AXX17_AT2G27120, GENE-AXX17_AT5G19470, GENE-AXX17_AT3G41510, GENE-AXX17_AT1G47550, GENE-AXX17_AT5G55920, GENE-AXX17_AT2G18360, GENE-AXX17_AT3G48280, GENE-AXX17_AT3G15670, GENE-AXX17_AT1G03690, GENE-AXX17_AT2G15240, GENE-AXX17_AT5G25840, GENE-AXX17_AT5G09190, GENE-AXX17_AT1G74580, GENE-AXX17_AT5G11400, GENE-AXX17_AT4G00720, GENE-AXX17_AT5G41330, GENE-AXX17_AT5G57670, GENE-AXX17_AT2G08690
